MapMan bin: Protein homeostasis > ubiquitin-proteasome system > ubiquitin-fold protein deconjugation > ubiquitin deconjugation > UBP deubiquitinase activities > deubiquitinase (UBP15-21)
Species: Fragaria vesca
Database: MapMan bin assignment (PLAZA 5.0)
Identifier: 19.2.3.1.1.6
Parent bin: Protein homeostasis > ubiquitin-proteasome system > ubiquitin-fold protein deconjugation > ubiquitin deconjugation > UBP deubiquitinase activities

Genes assigned to this bin (3):
- FvH4_2g37100
- FvH4_3g16820
- FvH4_5g35500
